Glutathione metabolism - Serratia surfactantfaciens
KEGG pathway ssur00480
Organism: Serratia surfactantfaciens (Prokaryotes > Bacteria > Enterobacteria > Serratia)
The steps and any description are KEGG's general ones. This genome's genes are matched to them by orthology.
Only part of this genome's gene assignments is listed here.
Class: Metabolism > Metabolism of other amino acids

Reactions:
- Cys-Gly => Glycine + L-Cysteine. Cys-Gly + H2O <=> L-Cysteine + Glycine (R00899, EC 3.4.11.2). Catalysed by aminopeptidase N: ATE40_005375.
- R-S-Cysteinylglycine => S-Substituted L-cysteine + Glycine. R-S-Cysteinylglycine + H2O <=> S-Substituted L-cysteine + Glycine (R04951, EC 3.4.11.2). Catalysed by aminopeptidase N: ATE40_005375.
- Glutathione <=> Cys-Gly + 5-Oxoproline (R11861, EC 4.3.2.7). Catalysed by glutathione-specific gamma-glutamylcyclotransferase: ATE40_011165.
- NADP+ => NADPH. Isocitrate + NADP+ <=> 2-Oxoglutarate + CO2 + NADPH + H+ (R00267, EC 1.1.1.42). Catalysed by isocitrate dehydrogenase: ATE40_006810.
- NADP+ => NADPH. beta-D-Glucose 6-phosphate + NADP+ <=> D-Glucono-1,5-lactone 6-phosphate + NADPH + H+ (R02736, EC 1.1.1.363, 1.1.1.49). Catalysed by glucose-6-phosphate 1-dehydrogenase: ATE40_010525.
- L-Ornithine => Putrescine. L-Ornithine <=> Putrescine + CO2 (R00670, EC 4.1.1.17). Catalysed by ornithine decarboxylase: ATE40_017465, ATE40_022950.
